Galactose metabolism in Agrococcus carbonis

Class: Carbohydrate metabolism. Proteins placed by automatic annotation (unreviewed entries).

Member: UDP-glucose 4-epimerase (EC 5.1.3.2). Genes: SAMN04489719_0870 (A0A1H1M581), SAMN04489719_2120 (A0A1H1RH97)
  UDP-alpha-D-glucose = UDP-alpha-D-galactose [RHEA:22168]
